Translation factors in Brachybacterium faecium DSM 4810

Genome GCF_000023405.1 (Actinomycetota); 12 of 21 orthologous groups present.

- TufA, Translation elongation factor EF-Tu, a GTPase (COG0050): BFAE_RS11830 (WP_015776383.1, 395 aa)
- Pth, Peptidyl-tRNA hydrolase (COG0193; EC 3.1.1.29): BFAE_RS06620 (WP_012804953.1, 204 aa)
- PrfA, Protein chain release factor RF1 (COG0216): BFAE_RS09525 (WP_015775949.1, 378 aa)
- Efp, Translation elongation factor P (EF-P)/translation initiation factor 5A (eIF-5A) (COG0231): BFAE_RS07260 (WP_012805072.1, 185 aa)
- Tsf, Translation elongation factor EF-Ts (COG0264): BFAE_RS05000 (WP_012804635.1, 274 aa)
- InfC, Translation initiation factor IF-3 (COG0290): BFAE_RS10860 (WP_273397708.1, 203 aa)
- InfA, Translation initiation factor IF-1 (COG0361): BFAE_RS11680 (WP_015776354.1, 73 aa)
- FusA, Translation elongation factor EF-G, a GTPase (COG0480): BFAE_RS11835 (WP_015776384.1, 715 aa)
- InfB, Translation initiation factor IF-2, a GTPase (COG0532): BFAE_RS05090 (WP_012804654.1, 957 aa)
- PrfB, Protein chain release factor PrfB (COG1186): BFAE_RS10075 (WP_015776050.1, 371 aa), BFAE_RS11235 (WP_015776269.1, 146 aa)
- eRF1, Peptide chain release factor 1 (eRF1) (COG1503): BFAE_RS11080 (WP_015776244.1, 368 aa)
- SelB, Selenocysteine-specific translation elongation factor SelB (COG3276): BFAE_RS04765 (WP_012804590.1, 594 aa)
Not found in this genome: SUI1 (COG0023), SUI2 (COG1093), GCD2 (COG1184), GCD7 (COG1601), TIF6 (COG1976), EFB1 (COG2092), PrfC (COG4108), TEF1 (COG5256), GCD11 (COG5257)
